One subsystem of EMBL GEMs Streptomyces griseochromogenes ATCC 14511, a genome-scale metabolic model of Streptomyces griseochromogenes ATCC 14511: 4 reactions and 8 genes.
The model file names no subsystems; reactions are grouped by the subsystem or pathway that their identifiers have in BiGG, VMH, KEGG or MetaCyc, so a group may be only a fragment of its pathway.

1. Glycine C acetyltransferase  irreversible, EC 2.3.1.37
   L-2-Amino-3-oxobutanoate + CoA -> Acetyl-CoA + Glycine  (cytosol)
   Genes: WP_067304155.1

2. HSDx, EC 1.1.1.3
   L-Homoserine + NAD+ <-> L-Aspartate 4-semialdehyde + H+ + NADH  (cytosol)
   Genes: WP_067300581.1 or WP_067316019.1

3. L-allo-Threonine Aldolase, EC 4.1.2.5
   L-Allo-threonine -> Acetaldehyde + Glycine  (cytosol)
   Genes: WP_067299964.1 or WP_067307569.1 or WP_067310655.1 or WP_099053257.1

4. Threonine aldolase, EC 4.1.2.5
   L-Threonine -> Acetaldehyde + Glycine  (cytosol)
   Genes: WP_067299964.1 or WP_067300607.1 or WP_067307569.1 or WP_067310655.1 or WP_099053257.1

Genes: WP_067304155.1, WP_067300581.1, WP_067316019.1, WP_067299964.1, WP_067307569.1, WP_067310655.1, WP_099053257.1, WP_067300607.1

Subsystem: Glycine, serine, alanine, and threonine metabolism